Organism: Desulfocapsa sulfexigens DSM 10523, genome GCF_000341395.1 (Thermodesulfobacteriota); 5 of 7 orthologous groups of one pathway present.

- PncA, Ureidoacrylate amidohydrolase (COG1335; EC 3.5.1.110): UWK_RS08450 (WP_015403949.1, 181 aa), UWK_RS10845 (WP_015404410.1, 208 aa)
- RidA, Enamine deaminase RidA (COG0251; EC 3.5.99.10): UWK_RS06495 (WP_015403558.1, 125 aa)
- NfnB, Malonic semialdehyde reductase (COG0778; EC 1.1.1.298): UWK_RS00815 (WP_015402447.1, 177 aa), UWK_RS04760 (WP_015403218.1, 220 aa), UWK_RS04830 (WP_015403232.1, 272 aa), UWK_RS06875 (WP_015403633.1, 196 aa), UWK_RS10400 (WP_015404326.1, 266 aa), UWK_RS10475 (WP_015404340.1, 221 aa), UWK_RS14345 (WP_015405109.1, 253 aa)
- YdfG, 3-hydroxy acid dehydrogenase (COG4221; 1.1.1.298;EC 1.1.1.381): UWK_RS04110 (WP_015403083.1, 251 aa)
- UraA, Xanthine/uracil permease (COG2233): UWK_RS06540 (WP_015403567.1, 468 aa), UWK_RS16490 (WP_015405528.1, 416 aa)
Not found in this genome: SsuD (COG2141), RutF (COG1853)

Pathway or system: Pyrimidine degradation.
